Organism: Avicennia marina
Source: MapMan bin assignment (PLAZA 5.0)

Glycerol-3-phosphate acyltransferase (1):
MSTRG.15044

MapMan bin: Lipid metabolism > glycerolipid biosynthesis > phosphatidate > mitochondrial lysophosphatidate biosynthesis
Identifier: 5.2.1.3
Parent bin: Lipid metabolism > glycerolipid biosynthesis > phosphatidate
Child terms with annotated genes: Lipid metabolism > glycerolipid biosynthesis > phosphatidate > mitochondrial lysophosphatidate biosynthesis > glycerol-3-phosphate acyltransferase (GPAT1-3) (1)
